GMP biosynthesis in Sulfitobacter donghicola DSW-25 = KCTC 12864 = JCM 14565

Class: Purine metabolism. Proteins placed by automatic annotation (unreviewed entries).

Sub-pathway: GMP from XMP (L-Gln route)
Step 1 of 1: GMP synthase (glutamine-hydrolyzing) (EC 6.3.5.2). Genes: guaA (DSW25_14975, A0A073IF55)
  XMP + L-glutamine + ATP + H2O = GMP + L-glutamate + AMP + diphosphate + 2 H(+) [RHEA:11680]
